Thiamine diphosphate biosynthesis in Alcanivorax hongdengensis A-11-3

Class: Cofactor biosynthesis. Proteins placed by automatic annotation (unreviewed entries).

Sub-pathway: thiamine phosphate from 4-amino-2-methyl-5-diphosphomethylpyrimidine and 4-methyl-5-(2-phosphoethyl)-thiazole
Step 1 of 1: thiamine phosphate synthase (EC 2.5.1.3). Genes: thiE (A11A3_03189, L0WER5)
  2-(2-carboxy-4-methylthiazol-5-yl)ethyl phosphate + 4-amino-2-methyl-5-(diphosphooxymethyl)pyrimidine + 2 H(+) = thiamine phosphate + CO2 + diphosphate [RHEA:47848]
  2-[(2R,5Z)-2-carboxy-4-methylthiazol-5(2H)-ylidene]ethyl phosphate + 4-amino-2-methyl-5-(diphosphooxymethyl)pyrimidine + 2 H(+) = thiamine phosphate + CO2 + diphosphate [RHEA:47844]
  4-methyl-5-(2-phosphooxyethyl)-thiazole + 4-amino-2-methyl-5-(diphosphooxymethyl)pyrimidine + H(+) = thiamine phosphate + diphosphate [RHEA:22328]

Sub-pathway: thiamine diphosphate from thiamine phosphate
Step 1 of 1: thiamine-phosphate kinase (EC 2.7.4.16). Genes: thiL (A11A3_00340, L0WFX4)
  thiamine phosphate + ATP = thiamine diphosphate + ADP [RHEA:15913]

Not placed at a step:
Member: phosphomethylpyrimidine synthase (EC 4.1.99.17). Genes: thiC (A11A3_00945, L0WIN1)
  5-amino-1-(5-phospho-beta-D-ribosyl)imidazole + S-adenosyl-L-methionine = 4-amino-2-methyl-5-(phosphooxymethyl)pyrimidine + CO + 5'-deoxyadenosine + formate + L-methionine + 3 H(+) [RHEA:24840]
Member: thiazole synthase (EC 2.8.1.10). Genes: thiG (A11A3_09235, L0WDX9)
  [ThiS sulfur-carrier protein]-C-terminal-Gly-aminoethanethioate + 2-iminoacetate + 1-deoxy-D-xylulose 5-phosphate = [ThiS sulfur-carrier protein]-C-terminal Gly-Gly + 2-[(2R,5Z)-2-carboxy-4-methylthiazol-5(2H)-ylidene]ethyl phosphate + 2 H2O + H(+) [RHEA:26297]
Other members. Genes: A11A3_03184 (L0WGQ4)
